# Propanoate metabolism - Pseudodesulfovibrio sediminis
KEGG pathway psef00640
Organism: Pseudodesulfovibrio sediminis (Prokaryotes > Bacteria > Thermodesulfobacteriota > Pseudodesulfovibrio)
The steps and any description are KEGG's general ones. This genome's genes are matched to them by orthology.
Class: Metabolism > Carbohydrate metabolism

## Reactions
* Propanoyl-CoA <=> Propionyladenylate. Propionyladenylate + CoA <=> AMP + Propanoyl-CoA (R00926, EC 6.2.1.1). Catalysed by acetyl-CoA synthetase: acsA (PSDVSF_19130), acs (PSDVSF_25510), PSDVSF_26940.
* Propionyladenylate <=> Propanoate. ATP + Propanoate <=> Diphosphate + Propionyladenylate (R01354, EC 6.2.1.1). Catalysed by acetyl-CoA synthetase: acsA, acs, PSDVSF_26940.
* Propanoate <=> Propanoyl-CoA. ATP + Propanoate + CoA <=> ADP + Orthophosphate + Propanoyl-CoA (R00920, EC 6.2.1.13). Catalysed by acetate---CoA ligase (ADP-forming): PSDVSF_26290, PSDVSF_32420.
* Propanoyl phosphate <=> Propanoyl-CoA. Propanoyl-CoA + Orthophosphate <=> Propanoyl phosphate + CoA (R00921, EC 2.3.1.8). Catalysed by phosphate acetyltransferase: pta (PSDVSF_10450).
* Thiamin diphosphate + 2-Oxobutanoate => 2-(alpha-Hydroxypropyl)thiamine diphosphate. 2-Oxobutanoate + Thiamin diphosphate <=> 2-(alpha-Hydroxypropyl)thiamine diphosphate + CO2 (R10996, EC 1.2.4.4). Catalysed by 2-oxoisovalerate dehydrogenase E1 component: PSDVSF_24410.
* 2-(alpha-Hydroxypropyl)thiamine diphosphate + Enzyme N6-(lipoyl)lysine <=> Enzyme N6-(S-propyldihydrolipoyl)lysine + Thiamin diphosphate (R10997, EC 1.2.4.4). Catalysed by 2-oxoisovalerate dehydrogenase E1 component: PSDVSF_24410.
* Enzyme N6-(dihydrolipoyl)lysine => Enzyme N6-(lipoyl)lysine. Enzyme N6-(dihydrolipoyl)lysine + NAD+ <=> Enzyme N6-(lipoyl)lysine + NADH + H+ (R07618, EC 1.8.1.4). Catalysed by dihydrolipoyl dehydrogenase: lpdA (PSDVSF_00250).
* Propanoate <=> Propanoyl phosphate. ATP + Propanoate <=> ADP + Propanoyl phosphate (R01353, EC 2.7.2.1). Catalysed by acetate kinase: ackA (PSDVSF_10460).
* beta-Alanine <=> 3-Oxopropanoate. beta-Alanine + 2-Oxoglutarate <=> 3-Oxopropanoate + L-Glutamate (R00908, EC 2.6.1.19). Catalysed by 4-aminobutyrate aminotransferase / (S)-3-amino-2-methylpropionate transaminase / 5-aminovalerate transaminase: gabT (PSDVSF_30070).
* Acetyl-CoA => Malonyl-CoA. ATP + Acetyl-CoA + HCO3- <=> ADP + Orthophosphate + Malonyl-CoA (R00742, EC 6.4.1.2). Catalysed by acetyl-CoA carboxylase carboxyl transferase subunit alpha: PSDVSF_01340, PSDVSF_05090.
* Succinate <=> Succinyl-CoA. ATP + Succinate + CoA <=> ADP + Orthophosphate + Succinyl-CoA (R00405, EC 6.2.1.5). Catalysed by succinyl-CoA synthetase alpha subunit: sucCD (PSDVSF_03450).
* Glycerone phosphate => Methylglyoxal. Glycerone phosphate <=> Methylglyoxal + Orthophosphate (R01016, EC 4.2.3.3). Catalysed by methylglyoxal synthase: mgsA (PSDVSF_12020).

## Compounds on the reference map, across all species
Acetyl-CoA; Succinate; Thiamin diphosphate; Malonyl-CoA; Succinyl-CoA; beta-Alanine; Propanoyl-CoA; 2-Oxobutanoate; Glycerone phosphate; Propanoate; (S)-Lactate; 3-Oxopropanoate; (S)-Lactaldehyde; Propanal; Acrylic acid; Methylglyoxal; Propane-1,2-diol; (S)-Methylmalonyl-CoA; Propynoate; Lactoyl-CoA; Propenoyl-CoA; 3-Hydroxypropanoate; (R)-Methylmalonyl-CoA; Methylmalonate; 2-Methylcitrate; beta-Alanyl-CoA; Propanoyl phosphate; (Z)-But-2-ene-1,2,3-tricarboxylate; (2S,3R)-3-Hydroxybutane-1,2,3-tricarboxylate; Hydroxyacetone; 3-Hydroxypropionyl-CoA; Propane-1-ol; Propionyladenylate; 2-Hydroxybutanoic acid; 3-Oxopropionyl-CoA; (S)-Methylmalonate semialdehyde; Enzyme N6-(lipoyl)lysine; Enzyme N6-(dihydrolipoyl)lysine; 2-(alpha-Hydroxypropyl)thiamine diphosphate; Enzyme N6-(S-propyldihydrolipoyl)lysine; 2-Methyl-trans-aconitate

## Related pathways
* Glycolysis / Gluconeogenesis; Citrate cycle (TCA cycle); Glycine, serine and threonine metabolism; Cysteine and methionine metabolism; Valine, leucine and isoleucine degradation; beta-Alanine metabolism; Pyruvate metabolism; C5-Branched dibasic acid metabolism; Pantothenate and CoA biosynthesis
